Organism: Caenorhabditis briggsae. Proteins placed by automatic annotation (unreviewed entries).

Member: fructose-bisphosphatase (EC 3.1.3.11). Genes: fbp-1 (CBG04165, A8WWB4)
  beta-D-fructose 1,6-bisphosphate + H2O = beta-D-fructose 6-phosphate + phosphate [RHEA:11064]
Member: triose-phosphate isomerase (EC 5.3.1.1). Genes: tpi-1 (CBG21017, A8XZ64)
  D-glyceraldehyde 3-phosphate = dihydroxyacetone phosphate [RHEA:18585]

Pathway: gluconeogenesis (carbohydrate biosynthesis) in Caenorhabditis briggsae.
